Lysosome - Solicola gregarius
KEGG pathway sgrg04142
Organism: Solicola gregarius (Prokaryotes > Bacteria > Actinomycetota > Solicola)
Projected from a reference pathway through KEGG orthologs, so not all of it need apply to this organism.
Class: Cellular Processes > Transport and catabolism

Genes:
- L0C25_13220: formylglycine-generating enzyme family protein [K13444; EC 1.8.3.7]
- L0C25_00345: glycoside hydrolase [K01186; EC 3.2.1.18]
